A KEGG organism pathway
Organism: Streptomyces decoyicus (Prokaryotes > Bacteria > Actinomycetota > Streptomyces)
Derived from the reference map by orthology, which does not show that the pathway is active here.

## Genes
* mfd (K7C20_15180): transcription-repair coupling factor [K03723; EC 5.6.2.4]
* uvrA (K7C20_31480): excinuclease ABC subunit UvrA [K03701]
* uvrA (K7C20_09200): excinuclease ABC subunit UvrA [K03701]
* uvrB (K7C20_09245): excinuclease ABC subunit UvrB [K03702]
* uvrC (K7C20_09150): excinuclease ABC subunit UvrC [K03703]
* pcrA (K7C20_22630): DNA helicase PcrA [K03657; EC 5.6.2.4]
* K7C20_24480: UvrD-helicase domain-containing protein [K03657; EC 5.6.2.4]
* K7C20_24500: ATP-dependent DNA helicase UvrD2 [K03657; EC 5.6.2.4]
* polA (K7C20_09385): DNA polymerase I [K02335; EC 2.7.7.7]
* ligA (K7C20_25975): NAD-dependent DNA ligase LigA [K01972; EC 6.5.1.2]
* K7C20_22110: DEAD/DEAH box helicase [K10843; EC 5.6.2.4]

Name of this pathway: Nucleotide excision repair - Streptomyces decoyicus
KEGG pathway sdw03420
Class: Genetic Information Processing > Replication and repair

Nucleotide excision repair (NER) is a mechanism to recognize and repair bulky DNA damage caused by compounds, environmental carcinogens, and exposure to UV-light. In humans hereditary defects in the NER pathway are linked to at least three diseases: xeroderma pigmentosum (XP), Cockayne syndrome (CS), and trichothiodystrophy (TTD). The repair of damaged DNA involves at least 30 polypeptides within two different sub-pathways of NER known as transcription-coupled repair (TCR-NER) and global genome repair (GGR-NER). TCR refers to the expedited repair of lesions located in the actively transcribed strand of genes by RNA polymerase II (RNAP II). In GGR-NER the first step of damage recognition involves XPC-hHR23B complex together with XPE complex (in prokaryotes, uvrAB complex). The following steps of GGR-NER and TCR-NER are similar.
